L-serine biosynthesis in Takifugu bimaculatus

Class: Amino-acid biosynthesis. Proteins placed by automatic annotation (unreviewed entries).

Sub-pathway: L-serine from 3-phospho-D-glycerate
Step 2 of 3: phosphoserine transaminase (EC 2.6.1.52). Genes: fugu_003726 (A0A4Z2BBF8)
  O-phospho-L-serine + 2-oxoglutarate = 3-phosphooxypyruvate + L-glutamate [RHEA:14329]
  4-(phosphooxy)-L-threonine + 2-oxoglutarate = (R)-3-hydroxy-2-oxo-4-phosphooxybutanoate + L-glutamate [RHEA:16573]
Step 3 of 3: phosphoserine phosphatase (EC 3.1.3.3). Genes: fugu_011257 (A0A4Z2CCF5)
  O-phospho-D-serine + H2O = D-serine + phosphate [RHEA:24873]
  O-phospho-L-serine + H2O = L-serine + phosphate [RHEA:21208]
